Organism: Formosa agariphila KMM 3901. Proteins placed by automatic annotation (unreviewed entries).

Sub-pathway: 1-deoxy-D-xylulose 5-phosphate from D-glyceraldehyde 3-phosphate and pyruvate
Step 1 of 1: 1-deoxy-D-xylulose-5-phosphate synthase (EC 2.2.1.7). Genes: dxs (BN863_1630, T2KGI9)
  D-glyceraldehyde 3-phosphate + pyruvate + H(+) = 1-deoxy-D-xylulose 5-phosphate + CO2 [RHEA:12605]

Pathway: 1-deoxy-D-xylulose 5-phosphate biosynthesis (metabolic intermediate biosynthesis) in Formosa agariphila KMM 3901.
